Polypeptide chain elongation in Colletotrichum trifolii

Class: Protein biosynthesis. Proteins placed by automatic annotation (unreviewed entries).

Member. Genes: TEF3 (CTRI78_v000225, A0A4R8RS55)
  ATP + H2O = ADP + phosphate + H(+) [RHEA:13065]
Other members. Genes: MEF1 (CTRI78_v009123, A0A4R8QRI3)
